# Inositol phosphate metabolism - Acidobacterium capsulatum
KEGG pathway aca00562
Organism: Acidobacterium capsulatum (Prokaryotes > Bacteria > Acidobacteriota > Acidobacterium)
Genes are placed on KEGG's reference pathway by orthology. The organism may not use every step.
Class: Metabolism > Carbohydrate metabolism

Reactions:
- 1D-myo-Inositol 3-phosphate => myo-Inositol. 1D-myo-Inositol 3-phosphate + H2O <=> myo-Inositol + Orthophosphate (R01187, EC 3.1.3.25). Catalysed by myo-inositol-1(or 4)-monophosphatase: ACP_0947.
- 1-Phosphatidyl-D-myo-inositol => Inositol 1-phosphate. 1-Phosphatidyl-D-myo-inositol + H2O <=> Inositol 1-phosphate + 1,2-Diacyl-sn-glycerol (R03332, EC 3.1.4.3). Catalysed by phospholipase C: ACP_2725.
- Inositol 1-phosphate => myo-Inositol. Inositol 1-phosphate + H2O <=> myo-Inositol + Orthophosphate (R01185, EC 3.1.3.25). Catalysed by myo-inositol-1(or 4)-monophosphatase: ACP_0947.
- Glycerone phosphate => D-Glyceraldehyde 3-phosphate. D-Glyceraldehyde 3-phosphate <=> Glycerone phosphate (R01015, EC 5.3.1.1). Catalysed by triosephosphate isomerase (TIM): tpiA (ACP_0634).
- myo-Inositol 4-phosphate => myo-Inositol. myo-Inositol 4-phosphate + H2O <=> myo-Inositol + Orthophosphate (R01186, EC 3.1.3.25). Catalysed by myo-inositol-1(or 4)-monophosphatase: ACP_0947.
- Phytic acid => Inositol 1,2,3,5,6-pentakisphosphate. Phytic acid + H2O <=> Inositol 1,2,3,5,6-pentakisphosphate + Orthophosphate (R03372, EC 3.1.3.26). Catalysed by 4-phytase / acid phosphatase: ACP_1579.
- D-Glucose 6-phosphate <=> 1D-myo-Inositol 3-phosphate (R07324, EC 5.5.1.4). Catalysed by myo-inositol-1-phosphate synthase: ACP_0705.

Other genes on the map:
- ACP_2723: phosphoesterase family protein [K21302; EC 3.1.3.64]
